Pathway: Vancomycin resistance - Xylella taiwanensis
KEGG pathway xtw01502
Organism: Xylella taiwanensis (Prokaryotes > Bacteria > other Gammaproteobacteria > Xylella)
Projected from a reference pathway through KEGG orthologs, so not all of it need apply to this organism.
Class: Human Diseases > Drug resistance: antimicrobial

Vancomycin (VCM) is a glycopeptide antibiotic agent that inhibits the synthesis of peptidolgycan in the production of bacterial cell walls. It is active in most Gram-positive bacteria and acts by binding to the D-Ala-D-Ala C-terminus of pentapeptide, thus blocking the addition of subunits to the peptidoglycan backbone. The resistance to VCM was first described among enterococci in the late 1980s in Europe. Subsequently, vancomycin-resistant enteococci (VRE) have been observed in many countries. The genes encoding resistance are carried on plasmids that can tranfer themselves from cell to cell and on tranponsons that can jump from plamids to the chromosome. Up to now, at least six resistance operon types are characterized, namely VanA, VanB, VanC, VanD, VanE and VanG. The VanA and VanB operons are detected on plasmids or in the chromosome, whereas the rest are found in the chromosome. In addition, Streptomyces, which is non-pathogenic, non-glycopeptide-producing actinomycete, also shows high-level resistance to VCM. In Streptomyces, novel genes (vanK and vanJ) are characterized with no counterparts found in the resistance clusters of pathogenic bacteria. The expression of vancomycin resistance pathway is induced by the VanS-VanR two component system, and D-Ala-D-Lac or D-Ala-D-Ser dipsipeptides are formed in place of D-Ala-D-Ala dipeptide. Thus, VCM cannot bind to pentadepsipeptide[D-Lac] or pentadepsipeptide[D-Ser]. The D-Ala-D-Lac variation shows high levels of resistance to VCM, especially in VanA type, wheras the D-Ala-D-Ser variation shows low levels of resistance. The modified pepidoglycan can interact with cross-linking enzymes (PBPs), thus cell wall is successfully formed.

Genes:
- AB672_11480: D-alanine--D-alanine ligase [K01921; EC 6.3.2.4]
- alr (AB672_11255): alanine racemase [K01775; EC 5.1.1.1]
- AB672_11505: UDP-N-acetylmuramoylalanyl-D-glutamyl-2,6-diaminopimelate--D-alanyl-D-alanine ligase [K01929; EC 6.3.2.10]
- AB672_11500: phospho-N-acetylmuramoyl-pentapeptide-transferase [K01000; EC 2.7.8.13]
- AB672_11490: UDP-diphospho-muramoylpentapeptide beta-N-acetylglucosaminyltransferase [K02563; EC 2.4.1.227]
